Organism: Lolium perenne
Source: MapMan bin assignment (PLAZA 5.0)

Genes assigned to this bin (3):
- V3.Lp_chr6_0G12268
- V3.Lp_chr7_0.1G10588
- V3.Lp_chr7_0.1G10594

MapMan bin: Carbohydrate metabolism > nucleotide sugar biosynthesis > UDP-D-glucuronic acid biosynthesis > myo-inositol oxidation pathway (MIOP) > multifunctional UDP-monosaccharide pyrophosphorylase
Identifier: 3.13.3.2.3
Parent bin: Carbohydrate metabolism > nucleotide sugar biosynthesis > UDP-D-glucuronic acid biosynthesis > myo-inositol oxidation pathway (MIOP)
